MapMan bin: Cell cycle organisation > mitosis and meiosis > meiotic recombination > meiotic crossover > class I interference-sensitive crossover pathway > accessory protein (SPO22/ZIP4)
Species: Fragaria vesca
Database: MapMan bin assignment (PLAZA 5.0)
Identifier: 13.3.5.5.1.5
Parent bin: Cell cycle organisation > mitosis and meiosis > meiotic recombination > meiotic crossover > class I interference-sensitive crossover pathway

Genes assigned to this bin (2):
- FvH4_2g17460
- FvH4_2g09600
